A KEGG organism pathway
Organism: Andrographis paniculata (Eukaryotes > Plants > Eudicots > Acanthus family)
Projected from a reference pathway through KEGG orthologs, so not all of it need apply to this organism.

## Genes
* 127241600: U1 spliceosomal RNA [K14276]
* 127242778: U1 spliceosomal RNA [K14276]
* 127242784: U1 spliceosomal RNA [K14276]
* 127242785: U1 spliceosomal RNA [K14276]
* 127242786: U1 spliceosomal RNA [K14276]
* 127245206: U1 spliceosomal RNA [K14276]
* 127245217: U1 spliceosomal RNA [K14276]
* 127245969: U1 spliceosomal RNA [K14276]
* 127247031: U1 spliceosomal RNA [K14276]
* 127253125: U1 spliceosomal RNA [K14276]
* 127255037: U1 spliceosomal RNA [K14276]
* 127255038: U1 spliceosomal RNA [K14276]
* 127255044: U1 spliceosomal RNA [K14276]
* 127255056: U1 spliceosomal RNA [K14276]
* 127255067: U1 spliceosomal RNA [K14276]
* 127255070: U1 spliceosomal RNA [K14276]
* 127257220: U1 spliceosomal RNA [K14276]
* 127258641: U1 spliceosomal RNA [K14276]
* 127258647: U1 spliceosomal RNA [K14276]
* 127258649: U1 spliceosomal RNA [K14276]
* 127261935: U1 spliceosomal RNA [K14276]
* 127261938: U1 spliceosomal RNA [K14276]
* 127261940: U1 spliceosomal RNA [K14276]
* 127261941: U1 spliceosomal RNA [K14276]
* 127261942: U1 spliceosomal RNA [K14276]
* 127263216: U1 spliceosomal RNA [K14276]
* 127266197: U1 spliceosomal RNA [K14276]
* 127244473: U2 spliceosomal RNA [K14277]
* 127245219: U2 spliceosomal RNA [K14277]
* 127249418: U2 spliceosomal RNA [K14277]
* 127249419: U2 spliceosomal RNA [K14277]
* 127249425: U2 spliceosomal RNA [K14277]
* 127249426: U2 spliceosomal RNA [K14277]
* 127249427: U2 spliceosomal RNA [K14277]
* 127249428: U2 spliceosomal RNA [K14277]
* 127251238: U2 spliceosomal RNA [K14277]
* 127257561: U2 spliceosomal RNA [K14277]
* 127258642: U2 spliceosomal RNA [K14277]
* 127258651: U2 spliceosomal RNA [K14277]
* 127261441: U2 spliceosomal RNA [K14277]
* 127261442: U2 spliceosomal RNA [K14277]
* 127264244: U2 spliceosomal RNA [K14277]
* 127264245: U2 spliceosomal RNA [K14277]
* 127264254: U2 spliceosomal RNA [K14277]
* 127264255: U2 spliceosomal RNA [K14277]
* 127264256: U2 spliceosomal RNA [K14277]
* 127264257: U2 spliceosomal RNA [K14277]
* 127241558: U4 spliceosomal RNA [K14278]
* 127245221: U4 spliceosomal RNA [K14278]
* 127250037: U4 spliceosomal RNA [K14278]
* 127251168: U4 spliceosomal RNA [K14278]
* 127258643: U4 spliceosomal RNA [K14278]
* 127260203: U4 spliceosomal RNA [K14278]
* 127260210: U4 spliceosomal RNA [K14278]
* 127240021: U5 spliceosomal RNA [K14279]
* 127242779: U5 spliceosomal RNA [K14279]
* 127242780: U5 spliceosomal RNA [K14279]
* 127242781: U5 spliceosomal RNA [K14279]
* 127245207: U5 spliceosomal RNA [K14279]
* 127245208: U5 spliceosomal RNA [K14279]
* 127245209: U5 spliceosomal RNA [K14279]
* 127245210: U5 spliceosomal RNA [K14279]
* 127245212: U5 spliceosomal RNA [K14279]
* 127245974: U5 spliceosomal RNA [K14279]
* 127251176: U5 spliceosomal RNA [K14279]
* 127251177: U5 spliceosomal RNA [K14279]
* 127251178: U5 spliceosomal RNA [K14279]
* 127255039: U5 spliceosomal RNA [K14279]
* 127255040: U5 spliceosomal RNA [K14279]
* 127255041: U5 spliceosomal RNA [K14279]
* 127255042: U5 spliceosomal RNA [K14279]
* 127255043: U5 spliceosomal RNA [K14279]
* 127264606: U5 spliceosomal RNA [K14279]
* 127266201: U5 spliceosomal RNA [K14279]
* 127266202: U5 spliceosomal RNA [K14279]
* 127244477: U6 spliceosomal RNA [K14280]
* 127250748: U6 spliceosomal RNA [K14280]
* 127250759: U6 spliceosomal RNA [K14280]
* 127250760: U6 spliceosomal RNA [K14280]
* 127253467: U6 spliceosomal RNA [K14280]
* 127260211: U6 spliceosomal RNA [K14280]
* 127264246: U6 spliceosomal RNA [K14280]
* 127264247: U6 spliceosomal RNA [K14280]
* 127265118: U6 spliceosomal RNA [K14280]
* 127265119: U6 spliceosomal RNA [K14280]
* 127239412: leucine-rich repeat extensin-like protein 5 [K13095]
* 127244804: splicing factor-like protein 1 [K13095]
* 127245851: splicing factor-like protein 1 [K13095]
* 127242616: splicing factor U2af small subunit B-like [K12836]
* 127250867: splicing factor U2af small subunit B-like [K12836]
* 127259393: splicing factor U2af small subunit B-like [K12836]
* 127244934: splicing factor U2af large subunit A-like isoform X1 [K12837]
* 127253446: splicing factor U2af large subunit A-like [K12837]
* 127259302: splicing factor U2af large subunit
* 127252234: DEAD-box ATP-dependent RNA helicase 42-like [K12811; EC 5.6.2.7]
* 127243350: DEAD-box ATP-dependent RNA helicase 15 [K12812; EC 5.6.2.7]
* 127243414: DEAD-box ATP-dependent RNA helicase 15-like isoform X1 [K12812; EC 5.6.2.7]
* 127245440: DEAD-box ATP-dependent RNA helicase 21 [K12858; EC 5.6.2.7]
* 127257436: DExH-box ATP-dependent RNA helicase DExH12-like [K12854; EC 5.6.2.6]
* 127257448: LOW QUALITY PROTEIN: DExH-box ATP-dependent RNA helicase DExH12-like [K12854; EC 5.6.2.6]
* 127257960: 110 kDa U5 small nuclear ribonucleoprotein component CLO [K12852]
* 127240134: pre-mRNA-splicing factor ATP-dependent RNA helicase DEAH1-like [K12813; EC 5.6.2.6]
* 127255681: protein MOS2-like [K13101]
* 127247886: uncharacterized protein LOC127247886 isoform X1 [K28450]
* 127253353: uncharacterized protein LOC127253353 [K28527]
* 127266701: pre-mRNA-splicing factor ATP-dependent RNA helicase DEAH7-like isoform X1 [K12815; EC 5.6.2.6]
* 127264768: uncharacterized protein LOC127264768 [K12816]
* 127244040: uncharacterized protein LOC127244040 [K12817]
* 127244274: pre-mRNA-splicing factor SLU7 [K12819]
* 127252115: probable pre-mRNA-splicing factor ATP-dependent RNA helicase DEAH5 [K12818; EC 5.6.2.6]
* 127256750: pre-mRNA-splicing factor ATP-dependent RNA helicase DEAH10-like isoform X1 [K12818; EC 5.6.2.6]
* 127257906: ATP-dependent RNA helicase DEAH12, chloroplastic-like [K12818; EC 5.6.2.6]
* 127263396: pre-mRNA-splicing factor ATP-dependent RNA helicase DEAH10-like [K12818; EC 5.6.2.6]
* 127263762: probable pre-mRNA-splicing factor ATP-dependent RNA helicase DEAH4 isoform X1 [K12818; EC 5.6.2.6]
* 127258899: probable pre-mRNA-splicing factor ATP-dependent RNA helicase DEAH2 isoform X1 [K12820; EC 5.6.2.6]
* 127243675: uncharacterized protein LOC127243675 [K11086]
* 127252770: uncharacterized protein LOC127252770 [K11086]
* 127244206: small nuclear ribonucleoprotein SmD1a-like [K11087]
* 127249500: small nuclear ribonucleoprotein SmD1a [K11087]
* 127242947: uncharacterized protein LOC127242947 isoform X1 [K11096]
* 127252167: uncharacterized protein LOC127252167 [K11096]
* 127256799: small nuclear ribonucleoprotein SmD3b-like [K11088]
* 127266320: small nuclear ribonucleoprotein SmD3b-like [K11088]
* 127256768: uncharacterized protein LOC127256768 [K11097]
* 127241395: probable small nuclear ribonucleoprotein F [K11098]
* 127263340: probable small nuclear ribonucleoprotein F [K11098]
* 127239837: probable small nuclear ribonucleoprotein G [K11099]
* 127251861: probable small nuclear ribonucleoprotein G [K11099]
* 127248467: U1 small nuclear ribonucleoprotein 70 kDa isoform X1 [K11093]
* 127243090: U1 small nuclear ribonucleoprotein [K11091]
* 127250683: U1 small nuclear ribonucleoprotein C-like [K11095]
* 127260006: U1 small nuclear ribonucleoprotein C-like [K11095]
* 127260879: pre-mRNA-processing protein 40A-like isoform X1 [K12821]
* 127264789: pre-mRNA-processing protein 40A [K12821]
* 127245262: RNA-binding motif protein 25 isoform X1 [K12822]
* 127240302: ATP-dependent RNA helicase-like protein DB10 [K12823; EC 5.6.2.7]
* 127255209: DEAD-box ATP-dependent RNA helicase 20 [K12823; EC 5.6.2.7]
* 127257972: ATP-dependent RNA helicase-like protein DB10 [K12823; EC 5.6.2.7]
* 127259538: DEAD-box ATP-dependent RNA helicase 20-like [K12823; EC 5.6.2.7]
* 127263069: DEAD-box ATP-dependent RNA helicase 20 [K12823; EC 5.6.2.7]
* 127263655: DEAD-box ATP-dependent RNA helicase 46-like [K12823; EC 5.6.2.7]
* 127263656: DEAD-box ATP-dependent RNA helicase 46-like [K12823; EC 5.6.2.7]
* 127250329: pre-mRNA-processing protein 40C isoform X1 [K12824]
* 127259315: transcription initiation factor TFIID subunit 15b [K13098]
* 127255031: U2 small nuclear ribonucleoprotein A' [K11092]
* 127259510: U2 small nuclear ribonucleoprotein B'' 2-like [K11094]
* 127266661: probable splicing factor 3A subunit 1 [K12825]
* 127251775: uncharacterized protein LOC127251775 [K12826]
* 127259473: splicing factor SF3a60 homolog [K12827]
* 127256581: uncharacterized protein LOC127256581 [K12828]
* 127247979: uncharacterized protein LOC127247979 [K12829]
* 127249530: uncharacterized protein LOC127249530 isoform X1 [K12829]
* 127242553: spliceosome-associated protein 130
* 127256570: pre-mRNA-splicing factor prp12-like isoform X1 [K12830]
* 127256582: pre-mRNA-splicing factor prp12-like isoform X1 [K12830]
* 127248663: uncharacterized protein LOC127248663 [K12831]
* 127251201: protein HSH49-like isoform X1 [K12831]
* 127265715: uncharacterized protein LOC127265715 [K12831]
* 127254664: uncharacterized protein At4g14342 [K12832]
* 127266033: uncharacterized protein At4g14342-like [K12832]
* 127244870: splicing factor 3B subunit 6-like protein [K12833]
* 127253536: splicing factor 3B subunit 6-like protein [K12833]
* 127252230: PHD finger-like domain-containing protein 5A [K12834]
* 127263622: PHD finger-like domain-containing protein 5A [K12834]
* 127242993: DEAD-box ATP-dependent RNA helicase 24 isoform X1 [K12835; EC 5.6.2.7]
* 127260931: uncharacterized protein LOC127260931 isoform X1 [K12839]
* 127254898: DNA-damage-repair/toleration protein DRT111, chloroplastic isoform X1 [K12840]
* 127265559: protein RRC1-like isoform X1 [K12842]
* 127242896: sm-like protein LSM2 isoform X1 [K12621]
* 127249009: sm-like protein LSM3A [K12622]
* 127249019: sm-like protein LSM3A [K12622]
* 127246381: sm-like protein LSM4 [K12623]
* 127242776: sm-like protein LSM5 [K12624]
* 127243405: sm-like protein LSM36B [K12625]
* 127250632: sm-like protein LSM36B [K12625]
* 127239712: sm-like protein LSM7 [K12626]
* 127246249: sm-like protein LSM7 [K12626]
* 127257503: sm-like protein LSM8 [K12627]
* 127259784: protein RDM16 isoform X1 [K12843]
* 127264047: U4/U6 small nuclear ribonucleoprotein PRP4-like protein [K12662]
* 127263487: peptidyl-prolyl cis-trans isomerase CYP22 [K09567; EC 5.2.1.8]
* 127261863: U4/U6 small nuclear ribonucleoprotein Prp31 homolog [K12844]
* 127251371: uncharacterized protein LOC127251371 [K12845]
* 127260026: uncharacterized protein LOC127260026 [K12845]
* 127254543: protein STABILIZED1 [K12855]
* 127240716: pre-mRNA-processing-splicing factor 8A [K12856]
* 127242749: uncharacterized protein LOC127242749 [K12857]
* 127243168: thioredoxin-like protein YLS8 [K12859]
* 127244379: uncharacterized protein LOC127244379 [K12846]
* 127249615: uncharacterized protein LOC127249615 isoform X1 [K12847]
* 127264054: uncharacterized protein LOC127264054 [K12847]
* 127251373: SART-1 family protein DOT2 isoform X1 [K11984]
* 127261352: uncharacterized protein LOC127261352 [K12848]
* 127246300: pre-mRNA-splicing factor 38 [K12849]
* 127242201: pre-mRNA splicing factor SR-like 1 isoform X1 [K12850]
* 127262607: pre-mRNA splicing factor SR-like 1 isoform X1 [K12850]
* 127249231: pre-mRNA-processing factor 19-like [K10599; EC 2.3.2.27]
* 127243811: cell division cycle 5-like protein [K12860]
* 127241121: pre-mRNA-splicing factor SPF27 homolog [K12861]
* 127244452: protein pleiotropic regulatory locus 1 [K12862]
* 127254204: uncharacterized protein LOC127254204 [K12863]
* 127257452: uncharacterized protein LOC127257452 [K12864]
* 127241515: heat shock cognate 70 kDa protein 2-like [K03283]
* 127251165: heat shock cognate 70 kDa protein 2-like [K03283]
* 127251995: heat shock cognate 70 kDa protein 2 [K03283]
* 127254352: heat shock cognate 70 kDa protein-like isoform X1 [K03283]
* 127256944: stromal 70 kDa heat shock-related protein, chloroplastic-like [K03283]
* 127261303: stromal 70 kDa heat shock-related protein, chloroplastic [K03283]
* 127262988: heat shock 70 kDa protein-like [K03283]
* 127265320: uncharacterized protein LOC127265320 [K12865]
* 127259645: SNW/SKI-interacting protein [K06063]
* 127252541: uncharacterized protein LOC127252541 [K12867]
* 127258626: uncharacterized protein LOC127258626 [K12868]
* 127250072: uncharacterized protein LOC127250072 [K12869]
* 127241387: uncharacterized protein LOC127241387 [K12870]
* 127264697: peptidyl-prolyl cis-trans isomerase CYP18-2 [K12733; EC 5.2.1.8]
* 127241881: uncharacterized protein LOC127241881 [K12871]
* 127266026: zinc finger CCCH domain-containing protein 49-like [K12872]
* 127242175: protein BUD31 homolog 2 [K12873]
* 127256103: protein BUD31 homolog 2 [K12873]
* 127260785: uncharacterized protein LOC127260785 [K12874]
* 127265969: uncharacterized protein LOC127265969 [K13106]
* 127250620: zinc finger CCCH domain-containing protein 25 [K13107]
* 127253385: FHA domain-containing protein DDL [K13108]
* 127255682: eukaryotic initiation factor 4A-3 [K13025; EC 5.6.2.7]
* 127244381: RNA-binding protein Y14A [K12876]
* 127259521: protein mago nashi homolog [K12877]
* 127262451: THO complex subunit 1 isoform X1 [K12878]
* 127260643: THO complex subunit 2 isoform X1 [K12879]
* 127254123: THO complex subunit 3 [K12880]
* 127244135: THO complex subunit 4A [K12881]
* 127258188: THO complex subunit 4D-like [K12881]
* 127259877: THO complex subunit 4A-like [K12881]
* 127265349: THO complex subunit 5B-like isoform X1 [K13174]
* 127264074: THO complex subunit 6 [K13175]
* 127258919: THO complex subunit 7A-like [K13176]
* 127258220: nuclear cap-binding protein subunit 1 isoform X1 [K12882]
* 127246307: nuclear cap-binding protein subunit 2 [K12883]
* 127239216: heterogeneous nuclear ribonucleoprotein 1 [K12741]
* 127240056: UBP1-associated protein 2B-like [K12741]
* 127240115: glycine-rich RNA-binding protein blt801-like isoform X1 [K12741]
* 127241886: glycine-rich RNA-binding protein 3, mitochondrial-like [K12741]
* 127243883: glycine-rich RNA-binding protein 2, mitochondrial-like isoform X1 [K12741]
* 127247690: UBP1-associated protein 2C-like [K12741]
* 127249682: UBP1-associated protein 2C-like [K12741]
* 127253630: UBP1-associated protein 2A-like [K12741]
* 127253915: heterogeneous nuclear ribonucleoprotein 1-like [K12741]
* 127254223: UBP1-associated protein 2C-like [K12741]
* 127254565: uncharacterized protein LOC127254565 [K12741]
* 127256715: UBP1-associated protein 2A-like [K12741]
* 127258412: glycine-rich RNA-binding protein 2, mitochondrial-like [K12741]
* 127258841: UBP1-associated protein 2A-like [K12741]
* 127264025: UBP1-associated protein 2C-like [K12741]
* 127242829: serine/arginine-rich-splicing factor SR34 [K12890]
* 127244792: serine/arginine-rich splicing factor SR34A [K12890]
* 127246447: serine/arginine-rich splicing factor SR30 isoform X1 [K12890]
* 127261326: serine/arginine-rich splicing factor SR30-like isoform X1 [K12890]
* 127262593: serine/arginine-rich splicing factor SR34A-like [K12890]
* 127242726: serine/arginine-rich splicing factor SC35-like [K12891]
* 127248237: serine/arginine-rich splicing factor SC35-like [K12891]
* 127262529: serine/arginine-rich splicing factor SC35-like isoform X1 [K12891]
* 127246141: serine/arginine-rich splicing factor RS41-like isoform X1 [K12893]
* 127259594: serine/arginine-rich splicing factor RS41 isoform X1 [K12893]
* 127260983: serine/arginine-rich splicing factor RS31-like isoform X1 [K12893]
* 127243149: serine/arginine-rich splicing factor RSZ22-like isoform X1 [K12896]
* 127250799: serine/arginine-rich splicing factor RS2Z33-like isoform X1 [K12896]
* 127252249: serine/arginine-rich splicing factor RS2Z33 isoform X1 [K12896]
* 127255589: serine/arginine-rich splicing factor RSZ22-like isoform X1 [K12896]
* 127250623: serine/arginine-rich SC35-like splicing factor SCL28 [K12900]
* 127253692: serine/arginine-rich SC35-like splicing factor SCL30A [K12900]
* 127258085: serine/arginine-rich SC35-like splicing factor SCL33 [K12900]

This pathway is Spliceosome - Andrographis paniculata.
KEGG pathway apan03040
Class: Genetic Information Processing > Transcription
